Cytoskeleton organisation > plastid movement
Amborella trichopoda, MapMan bin assignment (PLAZA 5.0)

Identifier: 20.5
Parent bin: Cytoskeleton organisation
Child terms with annotated genes: Cytoskeleton organisation > plastid movement > motility factor (CHUP) (1); Cytoskeleton organisation > plastid movement > accessory motility factor (KAC) (1); Cytoskeleton organisation > plastid movement > actin filament-bundling factor (THRUMIN) (1); Cytoskeleton organisation > plastid movement > actin stability factor (PMI1) (1); Cytoskeleton organisation > plastid movement > actin stability co-factor (PMIR) (1); Cytoskeleton organisation > plastid movement > actin filament reorganisation factor (JAC1) (2); Cytoskeleton organisation > plastid movement > WEB1-PMI2 actin filament reorganisation complex (2)

Cytoskeleton organisation > plastid movement > motility factor (CHUP) (1):
ATR0053G016

Cytoskeleton organisation > plastid movement > accessory motility factor (KAC) (1):
ATR0665G420

Cytoskeleton organisation > plastid movement > actin filament-bundling factor (THRUMIN) (1):
- ATR0602G080

Cytoskeleton organisation > plastid movement > actin stability factor (PMI1) (1):
ATR0807G083

Cytoskeleton organisation > plastid movement > actin stability co-factor (PMIR) (1):
- ATR0051G040

Cytoskeleton organisation > plastid movement > actin filament reorganisation factor (JAC1) (2):
ATR0733G170 ATR1098G052

Cytoskeleton organisation > plastid movement > WEB1-PMI2 actin filament reorganisation complex (2):
ATR0681G096, ATR0753G087
